One subsystem of EMBL GEMs Thermosipho melanesiensis BI429, a genome-scale metabolic model of Thermosipho melanesiensis BI429: 3 reactions and 2 genes.
The model file names no subsystems; reactions are grouped by the subsystem or pathway that their identifiers have in BiGG, VMH, KEGG or MetaCyc, so a group may be only a fragment of its pathway.

- D-Alanyl-D-alanine + H2O → 2 D-Alanine in the extracellular space. D alanyl aminopeptidase (EC 3.4.13.22), encoded by WP_012058119.1.
- Carbamoyl phosphate + L Ornithine ⇌ L-Citrulline + H+ + Phosphate in the cytosol. Ornithine carbamoyltransferase (EC 2.1.3.3), encoded by WP_012056357.1.
- H2O + S-Ribosyl-L-homocysteine → L-Homocysteine + D-Ribose in the cytosol. 5 deoxyribos 5 ylhomocysteinase (EC 4.4.1.21), no gene assigned.

Subsystem: Amino acids and related molecules